Pathway: Calcium signaling pathway - Boleophthalmus pectinirostris (great blue-spotted mudskipper)
KEGG pathway bpec04020
Organism: Boleophthalmus pectinirostris (great blue-spotted mudskipper) (Eukaryotes > Animals > Fishes > other Teleostei)
The steps and any description are KEGG's general ones. This genome's genes are matched to them by orthology.
Class: Environmental Information Processing > Signal transduction

[Interactions and regulation (reference wiring, genes placed by orthology)]
  slc8a1b group (slc8a1b, slc8a3, slc8a4a, slc8a2b, 110156238 [SLC8A], 110169045 [SLC8A], 110172991 [SLC8A]) is linked to Sodium cation and Calcium cation (relation type not given).
  Calcium cation is linked to plcd3b group (plcd3b, plcd4a, plcd1a, plcd4b, 110159296 [PLCD], 110170463 [PLCD]) and mcu (relation type not given).
  plcd3b group is linked to itpr1b group (itpr1b, itpr2, itpr3, 110158704 [ITPR1]) via D-myo-Inositol 1,4,5-trisphosphate.
  plcd3b group is linked to prkcaa group (prkcaa, prkcab, prkcbb, prkcg, 110153511 [PRKCB]) via Diacylglycerol.
  itpr1b group is linked to Calcium cation (relation type not given).
  prkcaa group is linked to Calcium cation (relation type not given).
  chrm5a group (chrm5a, adrb1, adrb3a, htr4, htr5ab, htr6, adora2aa, adora2ab, adora2b, drd5a, si:dkey-247m21.3, 110153151 [DRD5]) activates gnas group (gnas, gnal, 110170217 [GNAS], 110173238 [GNAL]).
  gnas group activates adcy1 group (adcy1, adcy2b, adcy2a, adcy3a, adcy7, adcy8, adcy9, 110172262 [ADCY1], 110155386 [ADCY3], 110158296 [ADCY4], si:dkey-206f10.1, 110166178 [ADCY9]).
  adcy1 group is linked to prkacbb group (prkacbb, prkacba, prkacab, 110166288 [PKA]) via 3',5'-Cyclic AMP.
  prkacbb group inhibits pln1 by phosphorylation.
  pln1 inhibits atp2a1 group (atp2a1, atp2a3, atp2a1l, atp2a2b, 110163298 [ATP2A], si:dkey-28b4.8).
  atp2a1 group is linked to Calcium cation (relation type not given).
  atp2b3b group (atp2b3b, atp2b2, atp2b1a, 110162467 [ATP2B], 110163780 [ATP2B]) is linked to Calcium cation (relation type not given).
  stim2b/110172602 [STIM2] activates orai2/110169851 [ORAI1].
  orai2/110169851 [ORAI1] is linked to Calcium cation (relation type not given).
  sln inhibits atp2a1 group.
  The complex of vdac1 group (vdac1, vdac2, vdac3, 110164408 [VDAC2], zgc:56235) + ppifb/ppifa/110172531 [PPIF] + slc25a5/slc25a4/si:dkey-251i10.1 is linked to Calcium cation (relation type not given).
  tnnc1a group (tnnc1a, tnnc2.2, 110166471 [TNNC1], 110175091 [TNNC2]) is linked to Calcium cation (relation type not given).
  cacna1c group (cacna1c, cacna1da, cacna1db, cacna1fa, cacna1s, 110154433 [CACNA1F]) is linked to Calcium cation (relation type not given).
  cacna1c group activates ryr1b group (ryr1b, ryr2a, ryr3, 110158641 [RYR1], 110156965 [RYR2]).
  ryr1b group is linked to Calcium cation (relation type not given).
  cacna1aa group (cacna1aa, cacna1bb, cacna1eb, cacna1ea) is linked to Calcium cation (relation type not given).
  cacna1g/cacna1ha/cacna1ia is linked to Calcium cation (relation type not given).
  chrna11 group (chrna11, grin1b, grin1a, grin2aa, grin2ba, grin2bb, grin2ca, grin2da, grin3a, grin3bb, p2rx1, p2rx2, p2rx3a, p2rx4b, p2rx5, p2rx7, 110155091 [CHRNA7], 110163151 [CHRNA7], 110171215 [GRIN2C], 110157540 [GRIN3B], 110167604 [P2RX3]) is linked to Calcium cation (relation type not given).
  110159799 [HRC] binds atp2a1 group.
  phkg1a group (phkg1a, phkg2, phka1a, phka2, phkb) binds calm3a group (calm3a, calm1, calml6, calm2a, calml4a, 110155219 [CALM], 110159371 [CALM]).
  calm3a group activates mylka group (mylka, mylk4a, mylk5, mylk4b, 110154205 [MYLK]), pde1a group (pde1a, pde1cb, pde1b, pde1ca) and adcy3a group (adcy1, adcy3a, adcy8, 110172262 [ADCY1], 110155386 [ADCY3], si:dkey-206f10.1).
  calm3a group is linked to Calcium cation (relation type not given).
  calm3a group binds nos1.
  ppp3cb group (ppp3cb, ppp3ca, ppp3ccb, ppp3cca, ppp3r1a, ppp3r1b) binds calm3a group.
  ppp3cb group activates nfatc1 group (nfatc1, nfatc2a, nfatc3a, nfatc4, 110171668 [NFATC1], 110155833 [NFATC2], 110166763 [NFATC3]) and tfeb by dephosphorylation.
  camk1gb group (camk1gb, camk1da, camk1ga, camk1b, camk1a, camk1db, camk2g2, camk2d2, camk2b2, camk2b1, camk2a, 110158726 [CAMK2], 110159519 [CAMK2], 110162797 [CAMK4]) binds calm3a group.
  egf group (egf, tgfa, pdgfab, pdgfc, pdgfd, fgf1a, fgf2, fgf24, fgf20b, fgf10, fgf17, fgf8a, fgf18a, fgf16, fgf20a, fgf5, fgf3, fgf6a, fgf7, fgf22, fgf4, fgf8b, fgf19, fgf23, vegfab, vegfba, vegfaa, vegfc, vegfd, hgfb, mst1, gdnfa, 110160403 [FGF1], 110155806 [FGF], 110161880 [FGF], 110159733 [FGF21], 110169563 [FGF23], 110153300 [VEGFC_D], 110161457 [HGF], 110153492 [GDNF]) activates egfra group (egfra, erbb2, erbb3b, erbb3a, erbb4, pdgfra, pdgfrb, fgfr1a, fgfr2, fgfr3, fgfr4, kdrl, flt1, flt4, kdr, ntrk1, ntrk2a, ntrk2b, ntrk3b, met, mst1ra, mst1rb, ret, 110156208 [ERBB4], 110174958 [PDGFRB], 110161621 [FGFR1], 110160952 [FLT1], 110169490 [NTRK3]).
  egfra group activates plcg1/plcg2/110172233 [PLCG1].
  plcg1/plcg2/110172233 [PLCG1] is linked to itpr1b group via D-myo-Inositol 1,4,5-trisphosphate.
  plcg1/plcg2/110172233 [PLCG1] is linked to prkcaa group via Diacylglycerol.
  f2r group (f2r, chrm2a, adra1ab, adra1b, adra1d, hrh1, htr2cl1, htr2aa, agtr1b, grpr, cckar, cckbrb, cxcr4, ednraa, ntsr1, tacr3a, tacr3l, oxtrb, oxtra, ptger3, ptgfr, tbxa2r, ptafr, ltb4r2b, cysltr1, cysltr3, grm1a, grm1b, grm5a, grm5b, 110157418 [F2R], 110163491 [BDKRB2], 110163492 [BDKRB2], 110166866 [CHRM2], 110174997 [ADRA1B], 110153855 [HTR2], 110155322 [AGTR1], 110173130 [GRPR], 110173492 [CXCR4], 110166697 [TACR1], 110161505 [AVPR1A], 110164293 [AVPR1A], 110168638 [PTGER1], 110172549 [PTGER1], 110175689 [PTGER1]) activates 110155670 [GNAQ] group (110155670 [GNAQ], 110160176 [GNA11], 110162086 [GNA14], 110160187 [GNA15]).
  110155670 [GNAQ] group activates plcb2 group (plcb2, plcb3, plcb1l, plcb4, 110156950 [PLCB]).
  plcb2 group is linked to itpr1b group via D-myo-Inositol 1,4,5-trisphosphate.
  plcb2 group is linked to prkcaa group via Diacylglycerol.
  plce1 is linked to itpr1b group via D-myo-Inositol 1,4,5-trisphosphate.
  plce1 is linked to prkcaa group via Diacylglycerol.
  plce1 is linked to 3',5'-Cyclic AMP (relation type not given).
  plcz1 is linked to itpr1b group via D-myo-Inositol 1,4,5-trisphosphate.
  plcz1 is linked to prkcaa group via Diacylglycerol.
  casq2/110170380 [CASQ1] binds the complex of unm_hu7910 + ryr1b group.
  ptk2bb/110166006 [PTK2B] is linked to Calcium cation (relation type not given).
  110165536 [CD38]/110165581 [CD38] is linked to ryr1b group via Cyclic ADP-ribose.
  110165536 [CD38]/110165581 [CD38] is linked to ATP and NADH (relation type not given).
  110165536 [CD38]/110165581 [CD38] is linked to tpcn1/tpcn2 via Nicotinic acid adenine dinucleotide phosphate.
  tpcn1/tpcn2 is linked to Calcium cation (relation type not given).
  sphk2/sphk1/110160669 [SPHK] is linked to Sphingosine 1-phosphate (relation type not given).
  1-Phosphatidyl-1D-myo-inositol 3,5-bisphosphate is linked to tpcn1/tpcn2 and mcoln2/110171870 [MCOLN1] (relation type not given).
  mcoln2/110171870 [MCOLN1] is linked to Calcium cation (relation type not given).
  itpka group (itpka, itpkcb, itpkb, itpkca, si:ch73-22a13.3) is linked to Calcium cation (relation type not given).

[Genes]
  unm_hu7910 (110163976): aspartyl/asparaginyl beta-hydroxylase [K00476; EC 1.14.11.16]
  phkg1a (110154096): phosphorylase b kinase gamma catalytic chain, skeletal muscle/heart isoform-like [K00871; EC 2.7.11.19]
  phkg2 (110159624): phosphorylase b kinase gamma catalytic chain, liver/testis isoform [K00871; EC 2.7.11.19]
  110154205: myosin light chain kinase, smooth muscle-like [K00907; EC 2.7.11.18]
  mylka (110158772): myosin light chain kinase, smooth muscle [K00907; EC 2.7.11.18]
  mylk4a (110159535): myosin light chain kinase 2, skeletal\/cardiac muscle-like [K00907; EC 2.7.11.18]
  mylk5 (110167799): myosin light chain kinase, smooth muscle-like isoform X1 [K00907; EC 2.7.11.18]
  mylk4b (110172296): myosin light chain kinase family member 4 [K00907; EC 2.7.11.18]
  itpka (110155623): inositol-trisphosphate 3-kinase A-like [K00911; EC 2.7.1.127]
  si:ch73-22a13.3 (110159022): inositol-trisphosphate 3-kinase B-like [K00911; EC 2.7.1.127]
  itpkcb (110163553): inositol-trisphosphate 3-kinase C [K00911; EC 2.7.1.127]
  itpkb (110168129): inositol-trisphosphate 3-kinase B-like [K00911; EC 2.7.1.127]
  itpkca (110168156): inositol-trisphosphate 3-kinase C-like [K00911; EC 2.7.1.127]
  plcg1 (110164633): 1-phosphatidylinositol 4,5-bisphosphate phosphodiesterase gamma-1 [K01116; EC 3.1.4.11]
  110172233: 1-phosphatidylinositol 4,5-bisphosphate phosphodiesterase gamma-1-like [K01116; EC 3.1.4.11]
  110165536: ADP-ribosyl cyclase\/cyclic ADP-ribose hydrolase 1-like [K01242; EC 3.2.2.6, 2.4.99.20]
  110165581: ADP-ribosyl cyclase\/cyclic ADP-ribose hydrolase 1-like [K01242; EC 3.2.2.6, 2.4.99.20]
  calm3a (110154102): calmodulin isoform X1 [K02183]
  110155219: calmodulin-alpha-like [K02183]
  110159371: calmodulin-like protein 4 [K02183]
  calm1 (110162823): calmodulin [K02183]
  calml6 (110168743): calmodulin-like protein 6 [K02183]
  calm2a (110170100): calmodulin-alpha-like [K02183]
  calml4a (110173356): calmodulin-like protein 4 [K02183]
  prkcaa (110166265): protein kinase C alpha type [K02677; EC 2.7.11.13]
  prkcab (110167023): protein kinase C alpha type [K02677; EC 2.7.11.13]
  ntrk1 (110172749): high affinity nerve growth factor receptor-like [K03176; EC 2.7.10.1]
  f2r (110156751): coagulation factor II (thrombin) receptor [K03914]
  110157418: coagulation factor II (thrombin) receptor [K03914]
  110163491: B2 bradykinin receptor-like [K03916]
  110163492: B2 bradykinin receptor-like [K03916]
  chrm2a (110161877): muscarinic acetylcholine receptor M2 [K04130]
  110166866: muscarinic acetylcholine receptor M2 [K04130]
  chrm5a (110155663): muscarinic acetylcholine receptor M5-like [K04133]
  adra1ab (110155205): alpha-1A adrenergic receptor-like [K04135]
  adra1b (110157659): adrenergic receptor alpha-1B [K04136]
  110174997: adrenergic receptor alpha-1B [K04136]
  adra1d (110165421): adrenergic receptor alpha-1D [K04137]
  adrb1 (110154323): adrenergic receptor beta-1 [K04141]
  adrb3a (110169870): adrenergic receptor beta-3 [K04143]
  hrh1 (110168427): histamine receptor H1 [K04149]
  110153855: 5-hydroxytryptamine receptor 2C-like [K04157]
  htr2cl1 (110162511): 5-hydroxytryptamine receptor 2C-like [K04157]
  htr2aa (110166436): 5-hydroxytryptamine receptor 2A [K04157]
  htr4 (110160784): 5-hydroxytryptamine receptor 4-like [K04160]
  si:dkey-247m21.3 (110166369): 5-hydroxytryptamine receptor 4-like [K04160]
  htr5ab (110169996): 5-hydroxytryptamine receptor 5 [K04161]
  htr6 (110158080): 5-hydroxytryptamine receptor 6 [K04162]
  110155322: angiotensin II receptor type 1 [K04166]
  agtr1b (110170085): angiotensin II receptor type 1 [K04166]
  grpr (110173085): gastrin-releasing peptide receptor-like [K04169]
  110173130: gastrin-releasing peptide receptor-like [K04169]
  cxcr4 (110156151): C-X-C chemokine receptor type 4 [K04189]
  110173492: C-X-C chemokine receptor type 4-like [K04189]
  cckar (110172040): cholecystokinin receptor type A [K04194]
  cckbrb (110173133): cholecystokinin receptor-like [K04194]
  ednraa (110165483): endothelin receptor type A [K04197]
  ntsr1 (110168088): neurotensin receptor 1 [K04211]
  110166697: substance-P receptor-like [K04222]
  tacr3a (110165282): tachykinin receptor 3 [K04224]
  tacr3l (110165401): tachykinin receptor 3 [K04224]
  110161505: arg8-vasotocin receptor-like [K04226]
  110164293: arg8-vasotocin receptor-like [K04226]
  oxtrb (110168582): oxytocin receptor [K04229]
  oxtra (110168626): oxytocin receptor [K04229]
  110168638: prostaglandin E2 receptor EP1 subtype-like [K04258]
  110172549: prostaglandin E2 receptor EP1 subtype-like [K04258]
  110175689: prostaglandin E2 receptor EP1 subtype-like [K04258]
  ptger3 (110160028): prostaglandin E receptor 3 [K04260]
  ptgfr (110167848): prostaglandin F receptor [K04262]
  tbxa2r (110160155): thromboxane A2 receptor [K04264]
  adora2aa (110163387): adenosine receptor A2a [K04266]
  adora2ab (110174158): adenosine receptor A2a [K04266]
  adora2b (110165141): adenosine receptor A2b [K04267]
  ptafr (110168232): platelet-activating factor receptor [K04279]
  ltb4r2b (110157835): leukotriene B4 receptor 2 [K04297]
  cysltr1 (110153797): cysteinyl leukotriene receptor 1 [K04322]
  cysltr3 (110160283): cysteinyl leukotriene receptor 1 [K04322]
  cacna1aa (110156590): voltage-dependent calcium channel P/Q type alpha-1A [K04344]
  prkacbb (110157202): cAMP-dependent protein kinase catalytic subunit beta [K04345; EC 2.7.11.11]
  prkacba (110160084): cAMP-dependent protein kinase catalytic subunit beta isoform X1 [K04345; EC 2.7.11.11]
  prkacab (110166277): cAMP-dependent protein kinase catalytic subunit alpha [K04345; EC 2.7.11.11]
  110166288: cAMP-dependent protein kinase catalytic subunit alpha-like [K04345; EC 2.7.11.11]
  ppp3cb (110153917): serine/threonine-protein phosphatase 2B catalytic subunit alpha isoform-like [K04348; EC 3.1.3.16]
  ppp3ca (110158463): serine/threonine-protein phosphatase 2B catalytic subunit alpha isoform-like isoform X1 [K04348; EC 3.1.3.16]
  ppp3ca (110159309): serine/threonine-protein phosphatase 2B catalytic subunit alpha isoform [K04348; EC 3.1.3.16]
  ppp3ccb (110161591): serine/threonine-protein phosphatase 2B catalytic subunit gamma isoform-like isoform X1 [K04348; EC 3.1.3.16]
  ppp3cca (110163220): serine/threonine-protein phosphatase 2B catalytic subunit gamma isoform-like [K04348; EC 3.1.3.16]
  egf (110153711): epidermal growth factor [K04357]
  fgf24 (110153727): fibroblast growth factor 18-like [K04358]
  fgf20b (110153955): fibroblast growth factor 20-like [K04358]
  fgf10 (110154064): fibroblast growth factor 10 [K04358]
  fgf17 (110154665): fibroblast growth factor 17-like [K04358]
  110155806: fibroblast growth factor 4A-like [K04358]
  fgf8a (110157041): fibroblast growth factor 8-like [K04358]
  fgf18a (110160726): fibroblast growth factor 18-like [K04358]
  110161880: fibroblast growth factor 6-like [K04358]
  fgf16 (110163929): fibroblast growth factor 16 [K04358]
  fgf20a (110166267): fibroblast growth factor 20-like [K04358]
  fgf5 (110168807): fibroblast growth factor 5-like [K04358]
  fgf3 (110169266): fibroblast growth factor 3 [K04358]
  fgf6a (110169716): fibroblast growth factor 4B-like [K04358]
  fgf7 (110173081): fibroblast growth factor 7 [K04358]
  fgf22 (110174095): fibroblast growth factor 10-like [K04358]
  fgf4 (110174539): fibroblast growth factor 4 [K04358]
  fgf8b (110175679): fibroblast growth factor 8b-like [K04358]
  pdgfab (110169079): platelet-derived growth factor subunit A [K04359]
  ntrk2a (110153486): BDNF\/NT-3 growth factors receptor [K04360; EC 2.7.10.1]
  ntrk2b (110157504): BDNF\/NT-3 growth factors receptor-like [K04360; EC 2.7.10.1]
  egfra (110170351): epidermal growth factor receptor [K04361; EC 2.7.10.1]
  110161621: fibroblast growth factor receptor 1-A-like [K04362; EC 2.7.10.1]
  fgfr1a (110163358): fibroblast growth factor receptor 1-A-like isoform X1 [K04362; EC 2.7.10.1]
  pdgfra (110154688): platelet-derived growth factor receptor alpha [K04363; EC 2.7.10.1]
  110171668: nuclear factor of activated T-cells, cytoplasmic 1-like [K04446]
  nfatc1 (110173322): nuclear factor of activated T-cells, cytoplasmic 1-like [K04446]
  camk2g2 (110157225): calcium/calmodulin-dependent protein kinase type II subunit gamma-like isoform X1 [K04515; EC 2.7.11.17]
  110158726: calcium/calmodulin-dependent protein kinase type II delta chain-like [K04515; EC 2.7.11.17]
  110159519: calcium/calmodulin-dependent protein kinase type II subunit gamma-like [K04515; EC 2.7.11.17]
  camk2d2 (110165319): calcium/calmodulin-dependent protein kinase type II delta 2 chain isoform X1 [K04515; EC 2.7.11.17]
  camk2b2 (110166699): calcium/calmodulin-dependent protein kinase type II subunit beta [K04515; EC 2.7.11.17]
  camk2b1 (110172133): calcium/calmodulin-dependent protein kinase type II subunit beta-like [K04515; EC 2.7.11.17]
  camk2a (110175026): calcium/calmodulin-dependent protein kinase type II subunit alpha isoform X1 [K04515; EC 2.7.11.17]
  grm1a (110155964): LOW QUALITY PROTEIN: metabotropic glutamate receptor 1 [K04603]
  grm1b (110172139): metabotropic glutamate receptor 1 [K04603]
  grm5a (110158381): metabotropic glutamate receptor 5 [K04604]
  grm5b (110174304): metabotropic glutamate receptor 5 [K04604]
  110170217: guanine nucleotide-binding protein G(s) subunit alpha [K04632]
  gnas (110174705): guanine nucleotide-binding protein G(s) subunit alpha [K04632]
  110173238: guanine nucleotide-binding protein G(olf) subunit alpha [K04633]
  gnal (110174910): guanine nucleotide-binding protein G(olf) subunit alpha [K04633]
  110155670: guanine nucleotide-binding protein subunit alpha-11-like isoform X1 [K04634]
  110160176: guanine nucleotide-binding protein subunit alpha-11 [K04635]
  110162086: guanine nucleotide-binding protein subunit alpha-14 [K04636]
  110160187: guanine nucleotide-binding protein subunit alpha-15 [K04637]
  110160669: sphingosine kinase 1-like [K04718; EC 2.7.1.91]
  sphk2 (110162977): sphingosine kinase 2 [K04718; EC 2.7.1.91]
  sphk1 (110166231): sphingosine kinase 1 [K04718; EC 2.7.1.91]
  110155091: neuronal acetylcholine receptor subunit alpha-7-like [K04809]
  110163151: neuronal acetylcholine receptor subunit alpha-7-like [K04809]
  chrna11 (110167491): neuronal acetylcholine receptor subunit alpha-7-like [K04809]
  cacna1bb (110164291): voltage-dependent N-type calcium channel subunit alpha-1B-like [K04849]
  cacna1c (110162494): voltage-dependent calcium channel L type alpha-1C [K04850]
  cacna1da (110168588): voltage-dependent calcium channel L type alpha-1D [K04851]
  cacna1db (110174734): voltage-dependent calcium channel L type alpha-1D [K04851]
  cacna1eb (110159592): voltage-dependent R-type calcium channel subunit alpha-1E-like [K04852]
  cacna1ea (110160055): voltage-dependent R-type calcium channel subunit alpha-1E-like [K04852]
  110154433: voltage-dependent calcium channel L type alpha-1F [K04853]
  cacna1fa (110164475): voltage-dependent calcium channel L type alpha-1F [K04853]
  cacna1g (110173708): voltage-dependent calcium channel T type alpha-1G [K04854]
  cacna1ha (110160650): voltage-dependent calcium channel T type alpha-1H [K04855]
  cacna1ia (110159887): voltage-dependent T-type calcium channel subunit alpha-1I-like [K04856]
  cacna1s (110164965): voltage-dependent calcium channel L type alpha-1S [K04857]
  110158704: LOW QUALITY PROTEIN: inositol 1,4,5-trisphosphate receptor type 1-like [K04958]
  itpr1b (110170209): inositol 1,4,5-trisphosphate receptor type 1-like [K04958]
  itpr2 (110165611): inositol 1,4,5-triphosphate receptor type 2 [K04959]
  itpr3 (110158040): inositol 1,4,5-trisphosphate receptor type 3 [K04960]
  110158641: ryanodine receptor 1-like [K04961]
  ryr1b (110163772): ryanodine receptor 1-like [K04961]
  ryr2a (110154376): ryanodine receptor 2-like [K04962]
  110156965: LOW QUALITY PROTEIN: ryanodine receptor 2-like [K04962]
  ryr3 (110164285): LOW QUALITY PROTEIN: ryanodine receptor 3-like [K04963]
  110171870: mucolipin-1-like [K04992]
  mcoln2 (110160078): mucolipin 2 [K04993]
  erbb2 (110171045): receptor tyrosine-protein kinase erbB-2 [K05083; EC 2.7.10.1]
  erbb3b (110164957): receptor tyrosine-protein kinase erbB-3-like [K05084; EC 2.7.10.1]
  erbb3a (110168364): receptor tyrosine-protein kinase erbB-3 [K05084; EC 2.7.10.1]
  110156208: LOW QUALITY PROTEIN: receptor tyrosine-protein kinase erbB-4-like [K05085; EC 2.7.10.1]
  erbb4 (110170911): receptor tyrosine-protein kinase erbB-4 [K05085; EC 2.7.10.1]
  pdgfrb (110157622): platelet-derived growth factor receptor beta-like [K05089; EC 2.7.10.1]
  110174958: platelet-derived growth factor receptor beta-like isoform X1 [K05089; EC 2.7.10.1]
  fgfr2 (110168143): fibroblast growth factor receptor 2 isoform X1 [K05093; EC 2.7.10.1]
  fgfr3 (110155643): fibroblast growth factor receptor 3 isoform X1 [K05094; EC 2.7.10.1]
  fgfr4 (110156464): fibroblast growth factor receptor 4-like [K05095; EC 2.7.10.1]
  kdrl (110158858): vascular endothelial growth factor receptor kdr-like isoform X1 [K05096; EC 2.7.10.1]
  flt1 (110160884): LOW QUALITY PROTEIN: vascular endothelial growth factor receptor 1-like [K05096; EC 2.7.10.1]
  110160952: vascular endothelial growth factor receptor 1-like [K05096; EC 2.7.10.1]
  flt4 (110163041): vascular endothelial growth factor receptor 3 [K05097; EC 2.7.10.1]
  kdr (110154739): vascular endothelial growth factor receptor 2 isoform X1 [K05098; EC 2.7.10.1]
  met (110155115): hepatocyte growth factor receptor [K05099; EC 2.7.10.1]
  mst1ra (110168620): macrophage-stimulating protein receptor-like isoform X1 [K05100; EC 2.7.10.1]
  mst1rb (110170255): macrophage-stimulating protein receptor [K05100; EC 2.7.10.1]
  110169490: NT-3 growth factor receptor-like [K05101; EC 2.7.10.1]
  ntrk3b (110175408): NT-3 growth factor receptor [K05101; EC 2.7.10.1]
  ret (110162334): proto-oncogene tyrosine-protein kinase receptor Ret [K05126; EC 2.7.10.1]
  grin1b (110159188): glutamate receptor ionotropic, NMDA 1 [K05208]
  grin1a (110164000): glutamate receptor ionotropic, NMDA 1 [K05208]
  grin2aa (110160561): glutamate receptor ionotropic, NMDA 2A [K05209]
  grin2ba (110162372): glutamate receptor ionotropic, NMDA 2B [K05210]
  grin2bb (110172639): glutamate receptor ionotropic, NMDA 2B [K05210]
  grin2ca (110161119): glutamate receptor ionotropic, NMDA 2C [K05211]
  110171215: glutamate receptor ionotropic, NMDA 2C [K05211]
  grin2da (110175560): glutamate receptor ionotropic, NMDA 2D-like [K05212]
  grin3a (110166374): glutamate receptor ionotropic, NMDA 3A [K05213]
  110157540: glutamate receptor ionotropic, NMDA 3B [K05214]
  grin3bb (110172258): glutamate receptor ionotropic, NMDA 3B [K05214]
  p2rx1 (110165084): P2X purinoceptor 1 [K05215]
  p2rx2 (110156760): P2X purinoceptor 2 [K05216]
  p2rx3a (110163109): P2X purinoceptor 3-like [K05217]
  110167604: P2X purinoceptor 3-like [K05217]
  p2rx4b (110163349): P2X purinoceptor 4 [K05218]
  p2rx5 (110165014): P2X purinoceptor 5-like [K05219]
  p2rx7 (110170698): P2X purinoceptor 7 [K05220]
  vegfab (110154009): vascular endothelial growth factor A isoform X1 [K05448]
  vegfba (110158996): vascular endothelial growth factor B [K05448]
  vegfaa (110161092): vascular endothelial growth factor A-A-like [K05448]
  110153300: vascular endothelial growth factor C/D [K05449]
  vegfc (110167607): vascular endothelial growth factor C/D [K05449]
  vegfd (110173052): vascular endothelial growth factor C/D [K05449]
  pdgfc (110153706): platelet derived growth factor C/D [K05450]
  pdgfd (110174393): platelet derived growth factor C/D [K05450]
  110153492: glial cell derived neurotrophic factor [K05452]
  gdnfa (110160647): glial cell derived neurotrophic factor [K05452]
  110161457: hepatocyte growth factor-like [K05460]
  hgfb (110166846): hepatocyte growth factor-like [K05460]
  110153151: dopamine receptor D5 [K05840]
  drd5a (110175070): dopamine receptor D5 [K05840]
  110156238: sodium/calcium exchanger 1-like [K05849]
  slc8a1b (110156809): sodium/calcium exchanger 1 [K05849]
  slc8a3 (110157427): sodium/calcium exchanger 3-like [K05849]
  slc8a4a (110165100): sodium/calcium exchanger 1-like [K05849]
  110169045: sodium/calcium exchanger 2-like [K05849]
  110172991: sodium/calcium exchanger 1-like [K05849]
  slc8a2b (110174286): sodium/calcium exchanger 2-like [K05849]
  atp2b3b (110162125): plasma membrane calcium-transporting ATPase 3-like [K05850; EC 7.2.2.10]
  110162467: plasma membrane calcium-transporting ATPase 1-like [K05850; EC 7.2.2.10]
  110163780: plasma membrane calcium-transporting ATPase 1-like [K05850; EC 7.2.2.10]
  atp2b2 (110168434): plasma membrane calcium-transporting ATPase 2 [K05850; EC 7.2.2.10]
  atp2b1a (110174855): plasma membrane calcium-transporting ATPase 1 [K05850; EC 7.2.2.10]
  pln1 (110165692): phospholamban [K05852]
  atp2a1 (110158201): sarcoplasmic/endoplasmic reticulum calcium ATPase 1-like [K05853; EC 7.2.2.10]
  110163298: sarcoplasmic/endoplasmic reticulum calcium ATPase 2-like isoform X1 [K05853; EC 7.2.2.10]
  atp2a3 (110165121): sarcoplasmic/endoplasmic reticulum calcium ATPase 3 [K05853; EC 7.2.2.10]
  si:dkey-28b4.8 (110167546): sarcoplasmic/endoplasmic reticulum calcium ATPase 2-like [K05853; EC 7.2.2.10]
  atp2a1l (110170971): sarcoplasmic/endoplasmic reticulum calcium ATPase 1 [K05853; EC 7.2.2.10]
  atp2a2b (110174208): sarcoplasmic/endoplasmic reticulum calcium ATPase 2 [K05853; EC 7.2.2.10]
  plcd3b (110154367): 1-phosphatidylinositol 4,5-bisphosphate phosphodiesterase delta-3-A-like [K05857; EC 3.1.4.11]
  plcd4a (110156600): 1-phosphatidylinositol 4,5-bisphosphate phosphodiesterase delta-4-like [K05857; EC 3.1.4.11]
  110159296: 1-phosphatidylinositol 4,5-bisphosphate phosphodiesterase delta-3-A-like [K05857; EC 3.1.4.11]
  plcd1a (110160927): 1-phosphatidylinositol 4,5-bisphosphate phosphodiesterase delta-1 isoform X1 [K05857; EC 3.1.4.11]
  110170463: 1-phosphatidylinositol 4,5-bisphosphate phosphodiesterase delta-1-like [K05857; EC 3.1.4.11]
  plcd4b (110171372): 1-phosphatidylinositol 4,5-bisphosphate phosphodiesterase delta-4 [K05857; EC 3.1.4.11]
  plcb2 (110155318): LOW QUALITY PROTEIN: 1-phosphatidylinositol 4,5-bisphosphate phosphodiesterase beta-2 [K05858; EC 3.1.4.11]
  plcb3 (110156242): 1-phosphatidylinositol 4,5-bisphosphate phosphodiesterase beta-3-like [K05858; EC 3.1.4.11]
  110156950: 1-phosphatidylinositol 4,5-bisphosphate phosphodiesterase beta-1-like [K05858; EC 3.1.4.11]
  plcb1l (110168269): LOW QUALITY PROTEIN: 1-phosphatidylinositol 4,5-bisphosphate phosphodiesterase beta-1-like [K05858; EC 3.1.4.11]
  plcb4 (110168276): 1-phosphatidylinositol 4,5-bisphosphate phosphodiesterase beta-4 [K05858; EC 3.1.4.11]
  plcg2 (110169397): 1-phosphatidylinositol 4,5-bisphosphate phosphodiesterase gamma-2 [K05859; EC 3.1.4.11]
  plce1 (110170982): 1-phosphatidylinositol 4,5-bisphosphate phosphodiesterase epsilon-1 isoform X1 [K05860; EC 3.1.4.11]
  plcz1 (110169443): 1-phosphatidylinositol 4,5-bisphosphate phosphodiesterase zeta-1 [K05861; EC 3.1.4.11]
  vdac1 (110153977): voltage-dependent anion-selective channel protein 1 [K05862]
  si:dkey-251i10.1 (110158394): ADP/ATP translocase 2 [K05863]
  slc25a5 (110158852): ADP/ATP translocase 3-like [K05863]
  slc25a4 (110165268): ADP/ATP translocase 1 [K05863]
  tnnc1a (110164676): troponin C, slow skeletal and cardiac muscles [K05865]
  110166471: troponin C, slow skeletal and cardiac muscles-like [K05865]
  110162797: calcium\/calmodulin-dependent protein kinase type IV-like [K05869; EC 2.7.11.17]
  110166006: LOW QUALITY PROTEIN: protein-tyrosine kinase 2-beta-like [K05871; EC 2.7.10.2]
  ptk2bb (110175523): protein-tyrosine kinase 2-beta [K05871; EC 2.7.10.2]
  ppp3r1a (110157106): calcineurin subunit B type 1 [K06268]
  ppp3r1b (110173890): calcineurin subunit B type 1-like [K06268]
  phka1a (110153817): phosphorylase b kinase regulatory subunit alpha, skeletal muscle isoform [K07190]
  phka2 (110172836): LOW QUALITY PROTEIN: phosphorylase b kinase regulatory subunit alpha, liver isoform-like [K07190]
  phkb (110175269): phosphorylase b kinase regulatory subunit beta isoform X1 [K07190]
  adcy1 (110159474): adenylate cyclase type 1 [K08041; EC 4.6.1.1]
  110172262: adenylate cyclase type 1-like [K08041; EC 4.6.1.1]
  adcy2b (110167228): adenylate cyclase type 2-like [K08042; EC 4.6.1.1]
  adcy2a (110171614): adenylate cyclase type 2-like [K08042; EC 4.6.1.1]
  110155386: adenylate cyclase type 3-like [K08043; EC 4.6.1.1]
  adcy3a (110159121): adenylate cyclase type 3 [K08043; EC 4.6.1.1]
  110158296: adenylate cyclase type 4-like [K08044; EC 4.6.1.1]
  adcy7 (110175272): adenylate cyclase type 7 isoform X1 [K08047; EC 4.6.1.1]
  si:dkey-206f10.1 (110155800): adenylate cyclase type 8-like [K08048; EC 4.6.1.1]
  adcy8 (110165875): adenylate cyclase type 8 [K08048; EC 4.6.1.1]
  110166178: adenylate cyclase type 9-like [K08049; EC 4.6.1.1]
  adcy9 (110168281): adenylate cyclase type 9 [K08049; EC 4.6.1.1]
  tgfa (110168760): transforming growth factor, alpha [K08774]
  camk1gb (110154030): calcium\/calmodulin-dependent protein kinase type 1D-like [K08794; EC 2.7.11.17]
  camk1da (110161683): calcium\/calmodulin-dependent protein kinase type 1D isoform X1 [K08794; EC 2.7.11.17]
  camk1ga (110165757): calcium\/calmodulin-dependent protein kinase type 1D-like [K08794; EC 2.7.11.17]
  camk1b (110168431): calcium\/calmodulin-dependent protein kinase type 1-like isoform X1 [K08794; EC 2.7.11.17]
  camk1a (110168647): calcium\/calmodulin-dependent protein kinase type 1-like [K08794; EC 2.7.11.17]
  camk1db (110169343): calcium\/calmodulin-dependent protein kinase type 1D-like [K08794; EC 2.7.11.17]
  ppifb (110171219): peptidyl-prolyl cis-trans isomerase A-like [K09565; EC 5.2.1.8]
  110172531: peptidyl-prolyl cis-trans isomerase-like [K09565; EC 5.2.1.8]
  ppifa (110173603): peptidyl-prolyl cis-trans isomerase A-like [K09565; EC 5.2.1.8]
  110175091: troponin C, skeletal muscle-like [K12042]
  tnnc2.2 (110175093): troponin C, skeletal muscle [K12042]
  nos1 (110155016): nitric oxide synthase, brain [K13240; EC 1.14.13.39]
  pde1a (110164062): calcium/calmodulin-dependent 3',5'-cyclic nucleotide phosphodiesterase 1A-like [K13755; EC 3.1.4.17]
  pde1cb (110164148): calcium/calmodulin-dependent 3',5'-cyclic nucleotide phosphodiesterase 1C [K13755; EC 3.1.4.17]
  pde1b (110171189): calcium/calmodulin-dependent 3',5'-cyclic nucleotide phosphodiesterase 1B [K13755; EC 3.1.4.17]
  pde1ca (110174642): calcium/calmodulin-dependent 3',5'-cyclic nucleotide phosphodiesterase 1A-like [K13755; EC 3.1.4.17]
  tpcn2 (110158817): two pore calcium channel protein 2 [K14077]
  110164408: voltage-dependent anion-selective channel protein 2-like [K15040]
  vdac2 (110173602): voltage-dependent anion-selective channel protein 2 [K15040]
  vdac3 (110171566): voltage-dependent anion-selective channel protein 2-like [K15041]
  zgc:56235 (110172325): voltage-dependent anion-selective channel protein 2-like [K15041]
  tfeb (110167737): transcription factor EB [K15590]
  110169851: calcium release-activated calcium channel protein 1-like isoform X1 [K16056]
  orai2 (110153892): calcium release-activated calcium channel protein 2 [K16057]
  tpcn1 (110156700): two pore calcium channel protein 1 [K16896]
  110155833: nuclear factor of activated T-cells, cytoplasmic 2-like [K17332]
  nfatc2a (110156309): nuclear factor of activated T-cells, cytoplasmic 2 [K17332]
  110166763: nuclear factor of activated T-cells, cytoplasmic 3-like [K17333]
  nfatc3a (110175213): nuclear factor of activated T-cells, cytoplasmic 3 [K17333]
  nfatc4 (110157822): nuclear factor of activated T-cells, cytoplasmic 4 [K17334]
  stim2b (110171998): stromal interaction molecule 2 [K18196]
  110172602: stromal interaction molecule 2 [K18196]
  110160403: fibroblast growth factor 1-like isoform X1 [K18496]
  fgf1a (110162910): putative fibroblast growth factor 1 [K18496]
  fgf2 (110153728): fibroblast growth factor 2 [K18497]
  110153511: protein kinase C beta type-like isoform X1 [K19662; EC 2.7.11.13]
  prkcbb (110155785): protein kinase C beta type [K19662; EC 2.7.11.13]
  prkcg (110163020): protein kinase C alpha type-like [K19663; EC 2.7.11.13]
  mcu (110156991): calcium uniporter protein, mitochondrial [K20858]
  fgf23 (110161810): fibroblast growth factor 23 [K22428]
  110169563: fibroblast growth factor 23-like [K22428]
  110159733: fibroblast growth factor 21-like [K22429]
  fgf19 (110174537): fibroblast growth factor 21-like [K22603]
  sln (110174231): sarcolipin [K22642]
  mst1 (110168579): hepatocyte growth factor-like protein [K23441]
  casq2 (110166618): calsequestrin-2-like [K23445]
  110159799: sarcoplasmic reticulum histidine-rich calcium-binding protein [K23450]
  110170380: calsequestrin-1-like [K23468]
